MapMan bin: Nutrient uptake > sulfur assimilation > sulfate assimilation > (phospho)adenosine phosphosulfate reductase (APR)
Species: Ananas comosus
Database: MapMan bin assignment (PLAZA 5.0)
Identifier: 25.2.1.3
Parent bin: Nutrient uptake > sulfur assimilation > sulfate assimilation

Genes assigned to this bin (2):
- Aco009024
- LOC109713073 (probable 5'-adenylylsulfate reductase 1, chloroplastic)
